# Inositol phosphate metabolism - Anneissia japonica (feather star)
KEGG pathway ajc00562
Organism: Anneissia japonica (feather star) (Eukaryotes > Animals > other Deuterostomes > Echinoderms)
Genes are placed on KEGG's reference pathway by orthology. The organism may not use every step.
Class: Metabolism > Carbohydrate metabolism

Inositol phosphate metabolism, PI=> PIP2 => Ins(1,4,5)P3 => Ins(1,3,4,5)P4 (module M00130, partly present):
1) 1-Phosphatidyl-D-myo-inositol => 1-Phosphatidyl-1D-myo-inositol 4-phosphate. ATP + 1-Phosphatidyl-D-myo-inositol <=> ADP + 1-Phosphatidyl-1D-myo-inositol 4-phosphate (R03361, EC 2.7.1.67). Catalysed by phosphatidylinositol 4-kinase A: 117124533; phosphatidylinositol 4-kinase type 2: 117113998; phosphatidylinositol 4-kinase B: 117113330.
2) 1-Phosphatidyl-1D-myo-inositol 4-phosphate => 1-Phosphatidyl-D-myo-inositol 4,5-bisphosphate. ATP + 1-Phosphatidyl-1D-myo-inositol 4-phosphate <=> ADP + 1-Phosphatidyl-D-myo-inositol 4,5-bisphosphate (R03469, EC 2.7.1.68). Catalysed by 1-phosphatidylinositol-4-phosphate 5-kinase: 117115713.
3) 1-Phosphatidyl-D-myo-inositol 4,5-bisphosphate => D-myo-Inositol 1,4,5-trisphosphate. 1-Phosphatidyl-D-myo-inositol 4,5-bisphosphate + H2O <=> D-myo-Inositol 1,4,5-trisphosphate + 1,2-Diacyl-sn-glycerol (R03435, EC 3.1.4.11). Catalysed by phosphatidylinositol phospholipase C, gamma-1: 117113118; phosphatidylinositol phospholipase C, delta: 117107267; phosphatidylinositol phospholipase C, beta: 117101295.
4) D-myo-Inositol 1,4,5-trisphosphate => 1D-myo-Inositol 1,3,4,5-tetrakisphosphate. Reaction R03433. No gene is listed for this step.

Inositol phosphate metabolism, Ins(1,3,4,5)P4 => Ins(1,3,4)P3 => myo-inositol (module M00131, partly present):
1) 1D-myo-Inositol 1,3,4,5-tetrakisphosphate => 1D-myo-Inositol 1,3,4-trisphosphate. 1D-myo-Inositol 1,3,4,5-tetrakisphosphate + H2O <=> 1D-myo-Inositol 1,3,4-trisphosphate + Orthophosphate (R03430, EC 3.1.3.56). Catalysed by inositol polyphosphate 5-phosphatase INPP5A: 117123553.
2) 1D-myo-Inositol 1,3,4-trisphosphate => D-myo-Inositol 3,4-bisphosphate. 1D-myo-Inositol 1,3,4-trisphosphate + H2O <=> D-myo-Inositol 3,4-bisphosphate + Orthophosphate (R03427, EC 3.1.3.57). Catalysed by inositol polyphosphate 1-phosphatase: 117108370.
3) D-myo-Inositol 3,4-bisphosphate => 1D-myo-Inositol 3-phosphate. Reaction R04372. No gene is listed for this step.
4) 1D-myo-Inositol 3-phosphate => myo-Inositol. Reaction R01187. No gene is listed for this step.

Further reactions:
  1-Phosphatidyl-D-myo-inositol => Inositol 1-phosphate. 1-Phosphatidyl-D-myo-inositol + H2O <=> Inositol 1-phosphate + 1,2-Diacyl-sn-glycerol (R03332, EC 3.1.4.11). Catalysed by phosphatidylinositol phospholipase C, gamma-1: 117113118; phosphatidylinositol phospholipase C, delta: 117107267; phosphatidylinositol phospholipase C, beta: 117101295.
  3-Oxopropanoate => Acetyl-CoA. 3-Oxopropanoate + CoA + NAD+ <=> Acetyl-CoA + CO2 + NADH + H+ (R00705, EC 1.2.1.18, 1.2.1.27). Catalysed by malonate-semialdehyde dehydrogenase (acetylating) / methylmalonate-semialdehyde dehydrogenase: 117111674.
  3-Oxopropanoate => Acetyl-CoA. 3-Oxopropanoate + CoA + NADP+ <=> Acetyl-CoA + CO2 + NADPH + H+ (R00706, EC 1.2.1.18). Catalysed by malonate-semialdehyde dehydrogenase (acetylating) / methylmalonate-semialdehyde dehydrogenase: 117111674.
  Glycerone phosphate => D-Glyceraldehyde 3-phosphate. D-Glyceraldehyde 3-phosphate <=> Glycerone phosphate (R01015, EC 5.3.1.1). Catalysed by triosephosphate isomerase (TIM): 117101803.
  myo-Inositol => D-Glucuronate. myo-Inositol + Oxygen <=> D-Glucuronate + H2O (R01184, EC 1.13.99.1). Catalysed by inositol oxygenase: 117105226.
  myo-Inositol => 1-Phosphatidyl-D-myo-inositol. CDP-diacylglycerol + myo-Inositol <=> CMP + 1-Phosphatidyl-D-myo-inositol (R01802, EC 2.7.8.11). Catalysed by CDP-diacylglycerol--inositol 3-phosphatidyltransferase: 117120678.
  1-Phosphatidyl-D-myo-inositol => 1-Phosphatidyl-1D-myo-inositol 3-phosphate. ATP + 1-Phosphatidyl-D-myo-inositol <=> ADP + 1-Phosphatidyl-1D-myo-inositol 3-phosphate (R03362, EC 2.7.1.137). Catalysed by phosphatidylinositol 3-kinase: 117101202.
  1-Phosphatidyl-1D-myo-inositol 3-phosphate => 1-Phosphatidyl-D-myo-inositol. 1-Phosphatidyl-1D-myo-inositol 3-phosphate + H2O <=> 1-Phosphatidyl-D-myo-inositol + Orthophosphate (R03363, EC 3.1.3.67). Catalysed by phosphatidylinositol-3,4,5-trisphosphate 3-phosphatase and dual-specificity protein phosphatase PTEN: 117118472, 117118510.
  Phosphatidylinositol-3,4,5-trisphosphate => 1-Phosphatidyl-D-myo-inositol 4,5-bisphosphate. Phosphatidylinositol-3,4,5-trisphosphate + H2O <=> 1-Phosphatidyl-D-myo-inositol 4,5-bisphosphate + Orthophosphate (R04513, EC 3.1.3.67). Catalysed by phosphatidylinositol-3,4,5-trisphosphate 3-phosphatase and dual-specificity protein phosphatase PTEN: 117118472, 117118510.
  1-Phosphatidyl-D-myo-inositol 4,5-bisphosphate => 1-Phosphatidyl-1D-myo-inositol 4-phosphate. 1-Phosphatidyl-D-myo-inositol 4,5-bisphosphate + H2O <=> 1-Phosphatidyl-1D-myo-inositol 4-phosphate + Orthophosphate (R04404, EC 3.1.3.36). Catalysed by inositol polyphosphate 5-phosphatase INPP5B/F: 117108181.
  1-Phosphatidyl-1D-myo-inositol 3,5-bisphosphate => 1-Phosphatidyl-1D-myo-inositol 5-phosphate. 1-Phosphatidyl-1D-myo-inositol 3,5-bisphosphate + H2O <=> 1-Phosphatidyl-1D-myo-inositol 5-phosphate + Orthophosphate (R10928, EC 3.1.3.95). Catalysed by myotubularin-related protein 1/2: 117105907; myotubularin-related protein 6/7/8: 117122180.
  1-Phosphatidyl-1D-myo-inositol 5-phosphate => 1-Phosphatidyl-D-myo-inositol 4,5-bisphosphate. ATP + 1-Phosphatidyl-1D-myo-inositol 5-phosphate <=> ADP + 1-Phosphatidyl-D-myo-inositol 4,5-bisphosphate (R05803, EC 2.7.1.149). Catalysed by 1-phosphatidylinositol-5-phosphate 4-kinase: 117125393.
  1-Phosphatidyl-D-myo-inositol 4,5-bisphosphate => Phosphatidylinositol-3,4,5-trisphosphate. ATP + 1-Phosphatidyl-D-myo-inositol 4,5-bisphosphate <=> ADP + Phosphatidylinositol-3,4,5-trisphosphate (R04545, EC 2.7.1.153). Catalysed by phosphatidylinositol-4,5-bisphosphate 3-kinase catalytic subunit alpha/beta/delta: 117099998, 117107156.
  Phosphatidylinositol-3,4,5-trisphosphate => 1-Phosphatidyl-1D-myo-inositol 3,4-bisphosphate. Phosphatidylinositol-3,4,5-trisphosphate + H2O <=> 1-Phosphatidyl-1D-myo-inositol 3,4-bisphosphate + Orthophosphate (R09827, EC 3.1.3.36). Catalysed by inositol polyphosphate 5-phosphatase INPP5B/F: 117108181.
  1-Phosphatidyl-1D-myo-inositol 3,5-bisphosphate => 1-Phosphatidyl-1D-myo-inositol 3-phosphate. 1-Phosphatidyl-1D-myo-inositol 3,5-bisphosphate + H2O <=> 1-Phosphatidyl-1D-myo-inositol 3-phosphate + Orthophosphate (R12124, EC 3.1.3.-). Catalysed by phosphatidylinositol 3,5-bisphosphate 5-phosphatase: 117102864.
  1-Phosphatidyl-1D-myo-inositol 4-phosphate => 1-Phosphatidyl-D-myo-inositol. 1-Phosphatidyl-1D-myo-inositol 4-phosphate + H2O <=> 1-Phosphatidyl-D-myo-inositol + Orthophosphate (R11680, EC 3.1.3.-). Catalysed by phosphatidylinositol 4-phosphatase: 117112039; phosphatidylinositol 4-phosphatase: 117110986.
  D-myo-Inositol 1,4,5-trisphosphate => 1D-myo-Inositol 1,4-bisphosphate. D-myo-Inositol 1,4,5-trisphosphate + H2O <=> 1D-myo-Inositol 1,4-bisphosphate + Orthophosphate (R03394, EC 3.1.3.56). Catalysed by inositol polyphosphate 5-phosphatase INPP5A: 117123553.
  1D-myo-Inositol 1,4-bisphosphate => myo-Inositol 4-phosphate. 1D-myo-Inositol 1,4-bisphosphate + H2O <=> myo-Inositol 4-phosphate + Orthophosphate (R03393, EC 3.1.3.57). Catalysed by inositol polyphosphate 1-phosphatase: 117108370.
  D-Glucose 6-phosphate <=> 1D-myo-Inositol 3-phosphate (R07324, EC 5.5.1.4). Catalysed by myo-inositol-1-phosphate synthase: 117118150.
